Pathway: Fructose and mannose metabolism - Parabacteroides vesiculifaciens ASD2025
KEGG pathway pves00051
Organism: Parabacteroides vesiculifaciens ASD2025
Derived from the reference map by orthology, which does not show that the pathway is active here.
Only part of this genome's gene assignments is listed here.
Class: Metabolism > Carbohydrate metabolism

[Reactions]
* GDP-mannose => GDP-4-dehydro-6-deoxy-D-mannose. GDP-mannose <=> GDP-4-dehydro-6-deoxy-D-mannose + H2O (R00888, EC 4.2.1.47). Catalysed by GDPmannose 4,6-dehydratase: gmd (ACPYIV_08645).
* D-Fructose 6-phosphate => D-Fructose 1,6-bisphosphate. ATP + D-Fructose 6-phosphate <=> ADP + D-Fructose 1,6-bisphosphate (R00756, EC 2.7.1.11). Catalysed by 6-phosphofructokinase 1: pfkA (ACPYIV_12075).
* D-Glyceraldehyde 3-phosphate <=> Glycerone phosphate (R01015, EC 5.3.1.1). Catalysed by triosephosphate isomerase (TIM): tpiA (ACPYIV_13950).
* L-Rhamnulose 1-phosphate => (S)-Lactaldehyde + Glycerone phosphate. L-Rhamnulose 1-phosphate <=> Glycerone phosphate + (S)-Lactaldehyde (R02263, EC 4.1.2.19). Catalysed by rhamnulose-1-phosphate aldolase: rhaD (ACPYIV_06735).
